Urea cycle in Celeribacter marinus

Class: Nitrogen metabolism. Proteins placed by automatic annotation (unreviewed entries).

Sub-pathway: L-ornithine and urea from L-arginine
Step 1 of 1: arginase (EC 3.5.3.1). Genes: IMCC12053_1021 (A0A0N9ZXQ8)
  L-arginine + H2O = urea + L-ornithine [RHEA:20569]
